Pyrimidine degradation in Sulfobacillus acidophilus TPY

Genome GCA_000219855.1 (Clostridia); 5 of 7 orthologous groups present.

- PncA, Ureidoacrylate amidohydrolase (COG1335; EC 3.5.1.110): TPY_0688 (AEJ38883.1, 177 aa), TPY_1338 (AEJ39528.1, 265 aa), TPY_1487 (AEJ39671.1, 193 aa), TPY_2895 (AEJ41055.1, 180 aa)
- RidA, Enamine deaminase RidA (COG0251; EC 3.5.99.10): TPY_1561 (AEJ39743.1, 153 aa), TPY_3388 (AEJ41540.1, 52 aa)
- NfnB, Malonic semialdehyde reductase (COG0778; EC 1.1.1.298): TPY_1116 (AEJ39306.1, 191 aa), TPY_1376 (AEJ39566.1, 579 aa)
- YdfG, 3-hydroxy acid dehydrogenase (COG4221; 1.1.1.298;EC 1.1.1.381): TPY_2102 (AEJ40279.1, 305 aa), TPY_2194 (AEJ40362.1, 37 aa), TPY_2858 (AEJ41018.1, 248 aa)
- RutF, NADH-flavin reductase (COG1853; EC 1.5.1.42): TPY_0443 (AEJ38645.1, 160 aa), TPY_2460 (AEJ40620.1, 175 aa)
Not found in this genome: SsuD (COG2141), UraA (COG2233)
